# DNA damage response > base excision repair (BER) > apurinic/apyrimidinic (AP) endonuclease activities > AP-endonuclease (ARP)

Organism: Ceratophyllum demersum
Source: MapMan bin assignment (PLAZA 5.0)

Genes assigned to this bin (2):
- CDE04G0757
- CDE07G1402

Identifier: 14.5.10.3
Parent bin: DNA damage response > base excision repair (BER) > apurinic/apyrimidinic (AP) endonuclease activities
